1686285.3 (emmamglass/ProbioticsAndWomensHealth), a genome-scale metabolic model of Leucobacter massiliensis: subsystems with one or two reactions
The model file names no subsystems; reactions are grouped by the subsystem or pathway that their identifiers have in BiGG, VMH, KEGG or MetaCyc, so a group may be only a fragment of its pathway.
The model names genes by KEGG entries, such as ltr:EVS81_01825. These are probably homologs, not this organism's own genes.

Aminoacyl-tRNA biosynthesis
- L-Glutamine + Glu-tRNA(Gln) + H2O + ATP ⇌ Phosphate + L-Glutamate + Gln-tRNA(Gln) + ADP + H+ in the cytosol. Glu-Trna(Gln):L-Glutamine Amido-Ligase(Adp-Forming) (EC 6.3.5.7), encoded by ltr:EVS81_01825 or leu:Leucomu_06445 or hyn:F9K07_01525 or leu:Leucomu_06450 or leu:Leucomu_02940 or mgo:AFA91_01255.
- Asn-tRNA(Asn) + ADP + Phosphate + L-Glutamate + 2 H+ ⇌ Asp-tRNA(Asn) + H2O + ATP + L-Glutamine in the cytosol. Asp-tRNA(Asn):L-glutamine amido-ligase (ADP-forming) (EC 6.3.5.6), encoded by ltr:EVS81_01825 or leu:Leucomu_06445 or hyn:F9K07_01525 or leu:Leucomu_06450 or leu:Leucomu_02940 or mgo:AFA91_01255.

4-hydroxyphenylacetate degradation
- 4-Hydroxy-2-ketopimelate ⇌ Pyruvate + 4-Oxobutanoate in the cytosol. 4-Hydroxy-2-Oxo-Heptandioate Succinate Semialdehyde-Lyase (Pyruvate-Forming) (EC 4.1.2.-, 4.1.2.52), encoded by mix:AB663_000421 or leu:Leucomu_10280.

beta-alanine biosynthesis II
- CoA + Propionate + ATP → PPi + Propionyl-CoA + AMP + H+ in the cytosol. Propionate--Coa Ligase (EC 6.2.1.1, 6.2.1.17), encoded by ltr:EVS81_03340 or ltr:EVS81_06920 or ltr:EVS81_10915 or hyb:Q5W_03760 or rch:RUM_09930.

S-methyl-5'-thioadenosine degradation III
- 5-Methylthioadenosine + H2O + H+ ⇌ 5'-Deoxy-5'-methylthioinosine + NH3 in the cytosol. S-Methyl-5'-Thioadenosine Amidohydrolase (EC 3.5.4.31), encoded by tvi:Thivi_3342 or sini:GT972_04225 or gba:J421_2593 or ltr:EVS81_11900.

superpathway of (Kdo)2-lipid A biosynthesis
- D-Ribulose5-phosphate ⇌ D-Arabinose5-phosphate in the cytosol. D-Arabinose-5-Phosphate Aldose-Ketose-Isomerase (EC 5.3.1.13), encoded by metr:BSY238_981.

D-Glutamine and D-glutamate metabolism
- ATP + L-Alanine + UDP-MurNAc → ADP + Phosphate + H+ + UDP-N-acetylmuramoyl-L-alanine in the cytosol. UDP-N-acetylmuramate:L-alanine ligase (ADP-forming) (EC 6.3.2.8), encoded by leu:Leucomu_09050.
- UDP-N-acetylmuramoyl-L-alanine + ATP + D-Glutamate → UDP-N-acetylmuramoyl-L-alanyl-D-glutamate + ADP + Phosphate + H+ in the cytosol. UDP-N-acetylmuramoyl-L-alanine:D-glutamate ligase(ADP-forming) (EC 6.3.2.9), encoded by rxy:Rxyl_1495 or leu:Leucomu_09075.

Butirosin and neomycin biosynthesis
- FMN + NADPH + H+ ⇌ FMNH2 + NADP in the cytosol. FMN reductase (EC 1.5.1.-, 1.5.1.29, 1.5.1.38), encoded by paee:R70331_01760 or ltr:EVS81_11325 or arh:AHiyo8_35660.
- NAD + FMNH2 ⇌ NADH + FMN + H+ in the cytosol. FMNH2:NAD+ oxidoreductase (EC 1.5.1.-, 1.5.1.29, 1.5.1.39), encoded by src:M271_04295.

Synthesis and degradation of ketone bodies
- (R)-3-Hydroxybutanoate + NAD ⇌ Acetoacetate + NADH + H+ in the cytosol. 3-Hydroxybutanoate:Nad+ Oxidoreductase, Glyoxysome (EC 1.1.1.30), encoded by afw:Anae109_1674.
- H2O + Acetyl-CoA + Acetoacetyl-CoA → CoA + H+ + HMG-CoA in the cytosol. Hydroxymethylglutaryl Coa Synthase, Mitochondrial (EC 2.3.3.10, 4.1.3.5), encoded by ltr:EVS81_04310.

superpathway of seleno-compound metabolism
- Selenide + O-Acetyl-L-serine ⇌ Selenocysteine + Acetate in the cytosol. O3-Acetyl-L-serine acetate-lyase (adding hydrogen sulfide) (EC 2.5.1.47), encoded by pfla:Pflav_073950 or ltr:EVS81_13080.

Retinol metabolism
- Retinol + NAD ⇌ Retinal + NADH + H+ in the cytosol. Retinol Dehydrogenase (EC 1.1.1.1, 1.1.1.105), encoded by lyd:D7I47_10555 or msm:MSMEG_6616 or leb:G7066_05855 or mdx:BTO20_12475 or ltr:EVS81_14275 or ret:RHE_CH00460 or leu:Leucomu_10605 or cub:BJK06_06690 or trb:HB776_18375 or pca:Pcar_2506.

Metabolism of xenobiotics by cytochrome P450
- Chloral hydrate + NADH + H+ ⇌ Trichloroethanol + H2O + NAD in the cytosol. Trichloroethanol:NAD+ oxidoreductase (EC 1.1.1.1), encoded by msm:MSMEG_6616 or leb:G7066_05855 or mdx:BTO20_12475 or ret:RHE_CH00460 or leu:Leucomu_10605 or cub:BJK06_06690 or trb:HB776_18375 or pca:Pcar_2506.

Carbon fixation in photosynthetic organisms
- D-fructose-6-phosphate + Glyceraldehyde3-phosphate ⇌ D-Xylulose5-phosphate + D-Erythrose4-phosphate in the cytosol. Transketolase, Putative (EC 2.2.1.1), encoded by apv:Apar_0129 or leu:Leucomu_08180.
- Glycerone-phosphate + D-Erythrose4-phosphate ⇌ Sedoheptulose 1,7-bisphosphate in the cytosol. Sedoheptulose 1,7-Bisphosphate D-Glyceraldehyde-3-Phosphate-Lyase (EC 4.1.2.-, 4.1.2.13), encoded by cap:CLDAP_34980 or ltr:EVS81_05340.

pyruvate fermentation to acetate and lactate I
- NAD + CoA + Pyruvate ⇌ NADH + CO2 + Acetyl-CoA in the cytosol. Pyruvate Dehydrogenase (EC 1.2.1.-, 1.2.1.M10, 1.2.4.1), encoded by ltr:EVS81_09085 or ltr:EVS81_09080 or leu:Leucomu_14870 or rfs:C1I64_15755 or ltr:EVS81_00365 or asd:AS9A_4230 or tcu:Tcur_3092 or ltr:EVS81_00500.

Carbon fixation pathways in prokaryotes
- NADP + Propionyl-CoA ⇌ Acrylyl-CoA + NADPH + H+ in the cytosol. Propanoyl-Coa:Nadp+ 2-Oxidoreductase, Nucleus (EC 1.3.1.-, 1.3.1.84), encoded by cphy:B5808_01440 or niy:FQ775_13560.

molybdenum cofactor biosynthesis
- Molybdate + 5'-O-{[({[(5aR,8R,9aR)-2-amino-4-oxo-6-sulfanyl-7-sulfido-3,5,5a,8,9a,10-hexahydro-4H-pyrano[3,2-g]pteridin-8-yl]methoxy}phosphinato)oxy]phosphinato}adenosine + H+ ⇌ Mo-molybdopterin + H2O + AMP in the cytosol. Adenylyl-Molybdopterin:Molybdate Molybdate Transferase (Amp-Forming) (EC 2.10.1.1), encoded by lxl:KDY119_03503 or aai:AARI_04680 or ltr:EVS81_03075 or iva:Isova_2221 or lxl:KDY119_02433 or ltr:EVS81_03150.

N-Glycan biosynthesis
- Dolichyl phosphate + H+ + GDP-mannose ⇌ Dolichyl phosphate D-mannose + GDP in the cytosol. GDPmannose:dolichyl-phosphate O-beta-D-mannosyltransferase (EC 2.4.1.83), encoded by aer:AERYTH_06220 or strt:A8713_18835 or mich:FJK98_17870 or ltr:EVS81_12060 or mba:Mbar_A1132.

Phenylpropanoid biosynthesis
- 5-Hydroxyferuloyl-CoA + S-Adenosyl-L-methionine ⇌ Sinapoyl-CoA + S-Adenosyl-homocysteine + H+ in the cytosol. S-Adenosyl-L-Methionine:Caffeoyl-Coa 3-O-Methyltransferase (EC 2.1.1.104), encoded by hnv:DDQ68_11485.
- beta-D-Glucosyl-2-coumarinate + H2O ⇌ beta-D-Glucose + 2-Coumarinate in the cytosol. Beta-D-Glucosyl-2-Coumarinate Glucohydrolase (EC 3.2.1.21), encoded by noa:BKM31_32915 or now:GBF35_11770 or mfol:DXT68_14260.

superpathway of cytosolic glycolysis (plants), pyruvate dehydrogenase and TCA cycle
- NAD + CoA + 2-Oxoglutarate ⇌ NADH + CO2 + Succinyl-CoA in the cytosol. 2-Oxoglutarate dehydrogenase complex (EC 1.2.1.M9, 1.2.4.2, 1.8.1.4), encoded by rfs:C1I64_15755 or tcu:Tcur_3092 or ltr:EVS81_03475 or ltr:EVS81_00500 or ltr:EVS81_00495.

Fluorobenzoate degradation
- 5-Fluoromuconolactone + H2O ⇌ F- + 2 H+ + Maleylacetate in the cytosol. 5-fluoromuconolactone lactonohydrolase (EC 3.1.1.45), encoded by deq:XM25_05880 or llu:AKJ09_01258.
- 4-Fluoromuconolactone + H2O ⇌ 2 H+ + F- + Maleylacetate in the cytosol. 4-fluoromuconolactone lactonohydrolase (EC 3.1.1.45), encoded by deq:XM25_05880 or llu:AKJ09_01258.

D-Alanine metabolism
- L-Alanine ⇌ D-Alanine in the cytosol. ALAR (EC 5.1.1.1), encoded by ltr:EVS81_03790 or ccap:AES38_12430 or mfol:DXT68_01455.
- ATP + 2 D-Alanine → ADP + Phosphate + H+ + Ala-Ala in the cytosol. ALAALAr (EC 6.3.2.4), encoded by ltr:EVS81_15320.

Steroid degradation
- 3-HSA + O2 + FMNH2 → 3,4-Dihydroxy-9,10-secoandrosta-1,3,5(10)-triene-9,17-dione + H2O + FMN in the cytosol. 3-Hydroxy-9,10-Secoandrosta-1,3,5(10)-Triene-9,17-Dione,Fmnh2:Oxygen Oxidoreductase (EC 1.14.14.12), encoded by are:AL755_14705 or ltr:EVS81_09735.
- 1,4-Androstadiene-3,17-dione + NADH + O2 + H+ → 9alpha-Hydroxyandrosta-1,4-diene-3,17-dione + H2O + NAD in the cytosol. Androsta-1,4-Diene-3,17-Dione,Nadh:Oxygen Oxidoreductase (9Alpha-Hydroxylating) (EC 1.14.13.142), encoded by svt:SVTN_35880.

D-Arginine and D-ornithine metabolism
- 2,4-Diaminopentanoate + H2O + NADP ⇌ 2-Amino-4-oxopentanoate + NADPH + NH3 + H+ in the cytosol. D-Threo-2,4-Diaminopentanoate:Nadp+ Oxidoreductase(Deaminating) (EC 1.4.1.12), encoded by sbh:SBI_01547.
- H2O + NAD + 2,4-Diaminopentanoate ⇌ NADH + NH3 + H+ + 2-Amino-4-oxopentanoate in the cytosol. D-threo-2,4-diaminopentanoate:NAD+ oxidoreductase (deaminating) (EC 1.4.1.12), encoded by sbh:SBI_01547.

cyanate degradation
- H+ + H2CO3 ⇌ H2O + CO2 in the cytosol. Carbonic acid hydro-lyase (EC 4.2.1.1), encoded by mrm:A7982_13556 or thu:AC731_016760 or ltr:EVS81_05380.

enterobacterial common antigen biosynthesis
- UDP-N-acetylglucosamine + Undecaprenylphosphate ⇌ Undecaprenyl diphospho N-acetyl-glucosamine + UMP in the cytosol. Udp-N-Acetyl-D-Glucosamine:Undecaprenyl-Phosphate N-Acetyl-D-Glucosamine Phosphotransferase (EC 2.7.8.33), encoded by ltr:EVS81_13095 or leb:G7066_04685.

methanol oxidation to carbon dioxide
- (1S,2R,3R,4S,5S,6R)-2,3,4,5,6-pentahydroxycyclohexyl 2-{[N-acetyl-S-(hydroxymethyl)-L-cysteinyl]amino}-2-deoxy-alpha-D-glucopyranoside + NAD ⇌ S-Formylmycothiol + NADH + H+ in the cytosol. S-(Hydroxymethyl)Mycothiol:Nad+ Oxidoreductase (EC 1.1.1.306), encoded by ltr:EVS81_13435 or bfa:Bfae_21860.

Puromycin biosynthesis
- N6,N6,O-Trimethylpuromycin-5'-phosphate + Acetyl-CoA → N-Acetyl-N6,N6,O-tridemethylpuromycin-5'-phosphate + CoA + H+ in the cytosol. rxn03942 (EC 2.3.-.-), encoded by ag:AAA64928.

Ethylbenzene degradation
- Benzoyl acetyl-CoA + CoA ⇌ Benzoyl-CoA + Acetyl-CoA in the cytosol. R05506 (EC 2.3.1.-, 2.3.1.16), encoded by leu:Leucomu_07785 or mprt:ET475_03625 or nbe:Back2_20380.

unsaturated, even numbered fatty acid beta-oxidation
- 3-Hydroxybutanoyl-CoA ⇌ H2O + Crotonyl-CoA in the cytosol. Atech2 (EC 4.2.1.119, 4.2.1.17, 4.2.1.55), encoded by dex:HWD60_13890 or ltr:EVS81_02225 or ltr:EVS81_02445.

Biosynthesis of ansamycins
- Aminofructose 6-phosphate + ribose-5-phosphate ⇌ Iminoerythrose 4-phosphate + Sedoheptulose7-phosphate in the cytosol. 1-deoxy-1-imino-D-erythrose 4-phosphate synthase (EC 2.2.1.1), encoded by apv:Apar_0129 or leu:Leucomu_08180.

Steroid hormone biosynthesis
- Estrone 3-sulfate + H2O → Estrone + Sulfate + H+ in the cytosol. Estrone 3-sulfate sulfohydrolase (EC 3.1.6.1, 3.1.6.2), encoded by vir:X953_15095.

glycerol degradation V
- Glycerone + Phosphoenolpyruvate → Pyruvate + Glycerone-phosphate in the cytosol. Phosphoenolpyruvate:glycerone phosphotransferase (EC 2.7.1.121), encoded by aey:CDG81_05300.

Arachidonic acid metabolism
- 15(S)-HPETE + 2 GSH → 15(S)-HETE + H2O + Oxidized glutathione in the cytosol. Glutathione: 15-HPETE oxidoreductase (EC 1.11.1.9), encoded by leu:Leucomu_07595.
- 5(S)-HPETE + 2 GSH → 5-HETE + H2O + Oxidized glutathione in the cytosol. Glutathione: 5-HPETE oxidoreductase (EC 1.11.1.9), encoded by leu:Leucomu_07595.

itaconate biosynthesis II
- trans-Aconitate ⇌ cis-Aconitate in the cytosol. trans-Aconitate delta2-delta3-isomerase (EC 5.3.3.7), encoded by ag:BAP90747.

Penicillin and cephalosporin biosynthesis
- Penam + H2O ⇌ 6-Aminopenicillanate + Carboxylic acid in the cytosol. Penicillin amidohydrolase (EC 3.5.1.11), encoded by psuu:Psuf_084930.

citrate lyase activation
- ATP + Dephospho-CoA ⇌ 2'-(5''-triphosphoribosyl)-3'-dephospho-CoA + Adenine in the cytosol. Atp:3'-Dephospho-Coa 5-Triphosphoribosyltransferase (EC 2.4.2.52, 2.7.8.25), encoded by auh:AWM75_07060.

nitrate reduction I (denitrification)
- Nitrite [extracellular] + Nitrate [extracellular] ⇌ Nitrite [cytosol] + Nitrate [cytosol]. Trans-Rxn0-239.Cp, no gene assigned.

iron reduction and absorption
- 2 Fe2+ [extracellular] ⇌ 2 Fe2+ [cytosol]. RXN-9458.ce, no gene assigned.

anaerobic aromatic compound degradation (Thauera aromatica)
- H2O + Phenylacetyl-CoA + 2 Ubiquinone-8 → Phenylglyoxylyl-CoA + 2 Ubiquinol-8 in the cytosol. phenylacetyl-CoA dehydrogenase (EC 1.17.5.1), no gene assigned.

L-lysine biosynthesis I
- Pyruvate + L-Aspartate4-semialdehyde → Dihydrodipicolinate + 2 H2O + H+ in the cytosol. L-Aspartate-4-Semialdehyde Hydro-Lyase (Adding Pyruvate And Cyclizing) (EC 4.2.1.52), no gene assigned.

assimilatory sulfate reduction II
- 6 Oxidized-ferredoxins + 3 H2O + H2S ⇌ 6 Reduced-ferredoxins + 6 H+ + Sulfite in the cytosol. SULFITE-REDUCTASE-FERREDOXIN-RXN (EC 1.8.7.1), no gene assigned.

nitrite-dependent anaerobic methane oxidation
- 2 NO ⇌ O2 + N2 in the cytosol. R09996, no gene assigned.

nitrate reduction II (assimilatory)
- 2 H2O + NH3 + 6 Oxidized-ferredoxins ⇌ 7 H+ + Nitrite + 6 Reduced-ferredoxins in the cytosol. Ferredoxin-Nitrite Reductase (EC 1.7.7.1), no gene assigned.

1,3-propanediol biosynthesis (engineered)
- D-Glucose [extracellular] + H+ [extracellular] ⇌ D-Glucose [cytosol] + H+ [cytosol]. D-glucose transport in via proton symport, no gene assigned.

hydrogen production I
- NAD + 2 H2 + 2 Oxidized-ferredoxins ⇌ NADH + 3 H+ + 2 Reduced-ferredoxins in the cytosol. bifurcating [FeFe] hydrogenase (EC 1.12.1.4), no gene assigned.